Threonine biosynthesis in Nisaea acidiphila MEBiC11861

Genome GCF_024662015.1 (Alphaproteobacteria); 2 of 3 orthologous groups present.

- SrkA, Homoserine kinase (COG2334; EC 2.7.1.39): NUH88_RS15050 (WP_257767222.1, 319 aa)
  L-homoserine + ATP = O-phospho-L-homoserine + ADP + H(+)
- ThrC, Threonine synthase (COG0498; EC 4.2.3.1): NUH88_RS09650 (WP_257771731.1, 474 aa)
  O-phospho-L-homoserine + H2O = L-threonine + phosphate
Not found in this genome: ThrB (COG0083)
